N-acetylneuraminate degradation in Alginatibacterium sediminis

Class: Amino-sugar metabolism. Proteins placed by automatic annotation (unreviewed entries).

Sub-pathway: D-fructose 6-phosphate from N-acetylneuraminate
Step 5 of 5: glucosamine-6-phosphate deaminase (EC 3.5.99.6). Genes: nagB (DBZ36_06555, A0A420EHH0)
  alpha-D-glucosamine 6-phosphate + H2O = beta-D-fructose 6-phosphate + NH4(+) [RHEA:12172]
